Protein lipoylation via endogenous pathway in Haemonchus contortus

Class: Protein modification. Proteins placed by automatic annotation (unreviewed entries).

Sub-pathway: protein N(6)-(lipoyl)lysine from octanoyl-[acyl-carrier-protein]
Step 2 of 2: lipoyl synthase (EC 2.8.1.8). Genes: A0A7I4YR50
  [[Fe-S] cluster scaffold protein carrying a second [4Fe-4S](2+) cluster] + N(6)-octanoyl-L-lysyl-[protein] + 2 oxidized [2Fe-2S]-[ferredoxin] + 2 S-adenosyl-L-methionine + 4 H(+) = [[Fe-S] cluster scaffold protein] + N(6)-[(R)-dihydrolipoyl]-L-lysyl-[protein] + 4 Fe(3+) + 2 hydrogen sulfide + 2 5'-deoxyadenosine + 2 L-methionine + 2 reduced [2Fe-2S]-[ferredoxin] [RHEA:16585]

Not placed at a step:
Other members. Genes: A0A7I4YJQ0
